Organism: Allotamlana fucoidanivorans. Proteins placed by automatic annotation (unreviewed entries).

Sub-pathway: chorismate from D-erythrose 4-phosphate and phosphoenolpyruvate
Step 3 of 7: 3-dehydroquinate dehydratase (EC 4.2.1.10). Genes: aroQ (FGF67_14855, A0A5C4SFN7)
  3-dehydroquinate = 3-dehydroshikimate + H2O [RHEA:21096]
Step 5 of 7: shikimate kinase (EC 2.7.1.71). Genes: aroK (FGF67_14215, A0A5C4SFY4)
  shikimate + ATP = 3-phosphoshikimate + ADP + H(+) [RHEA:13121]
Step 6 of 7: 3-phosphoshikimate 1-carboxyvinyltransferase (EC 2.5.1.19). Genes: aroA (FGF67_04050, A0A5C4SPJ1)
  3-phosphoshikimate + phosphoenolpyruvate = 5-O-(1-carboxyvinyl)-3-phosphoshikimate + phosphate [RHEA:21256]
Step 7 of 7: chorismate synthase (EC 4.2.3.5). Genes: aroC (FGF67_02540, A0A5C4SQI6)
  5-O-(1-carboxyvinyl)-3-phosphoshikimate = chorismate + phosphate [RHEA:21020]

Pathway: chorismate biosynthesis (metabolic intermediate biosynthesis) in Allotamlana fucoidanivorans.
